One subsystem of AGORA2 Novosphingobium aricivorans DSM 12444, a genome-scale metabolic model of Novosphingobium aricivorans DSM 12444, version 2.01: 17 reactions and 8 genes.
Reactions are grouped by the subsystem they have in other AGORA2 strains.

reaction | equation | compartment | EC | gene rule | PMID
1-deoxy-D-xylulose 5-phosphate synthase | Glyceraldehyde 3-phosphate + H+ + Pyruvate => CO2 + 1-deoxy-D-xylulose 5-phosphate | cytoplasm | 4.1.3.37 | SARO_RS00795 | -
1-deoxy-D-xylulose reductoisomerase, reversible | 1-deoxy-D-xylulose 5-phosphate + H+ + NADPH <=> 2-C-methyl-D-erythritol 4-phosphate + NADP+ | cytoplasm | 1.1.1.267 | SARO_RS06895 | -
2-C-methyl-D-erythritol 4-phosphate cytidylyltransferase | 2-C-methyl-D-erythritol 4-phosphate + CTP + H+ => 4-(cytidine 5-diphospho)-2-C-methyl-D-erythritol + Diphosphate | cytoplasm | 2.7.7.60 | SARO_RS09650 | -
4-(cytidine 5-diphospho)-2-C-methyl-D-erythritol kinase | 4-(cytidine 5-diphospho)-2-C-methyl-D-erythritol + ATP => 2-phospho-4-(cytidine 5-diphospho)-2-C-methyl-D-erythritol + ADP + H+ | cytoplasm | 2.7.1.148 | SARO_RS08920 | -
2-C-methyl-D-erythritol 2,4-cyclodiphosphate synthase | 2-phospho-4-(cytidine 5-diphospho)-2-C-methyl-D-erythritol => 2-C-methyl-D-erythritol 2,4-cyclodiphosphate + CMP | cytoplasm | 4.6.1.12 | SARO_RS09650 | -
2C-methyl-D-erythritol 2,4 cyclodiphosphate dehydratase | 2-C-methyl-D-erythritol 2,4-cyclodiphosphate + NADH => 1-hydroxy-2-methyl-2-(E)-butenyl 4-diphosphate + H2O + NAD+ | cytoplasm | 1.17.7.1 | SARO_RS02085 | -
1-hydroxy-2-methyl-2-(E)-butenyl 4-diphosphate reductase (dmpp) | 1-hydroxy-2-methyl-2-(E)-butenyl 4-diphosphate + H+ + NADH => Dimethylallyl diphosphate + H2O + NAD+ | cytoplasm | 1.17.1.2 | SARO_RS05425 | -
4-hydroxy-3-methylbut-2-enyl diphosphate reductase (NADP), reversible | 1-hydroxy-2-methyl-2-(E)-butenyl 4-diphosphate + H+ + NADPH <=> Dimethylallyl diphosphate + H2O + NADP+ | cytoplasm | 1.17.1.2 | SARO_RS05425 | -
1-hydroxy-2-methyl-2-(E)-butenyl 4-diphosphate reductase (ipdp) | 1-hydroxy-2-methyl-2-(E)-butenyl 4-diphosphate + H+ + NADH => H2O + Isopentenyl diphosphate + NAD+ | cytoplasm | 1.17.1.2 | SARO_RS05425 | -
all-trans-Heptaprenyltransferase | all-trans-Heptaprenyl diphosphate + Isopentenyl diphosphate => all-trans-Octaprenyl diphosphate + Diphosphate | cytoplasm | 2.5.1.90 | - | -
trans-hexaprenyltranstransferase | all-trans-Hexaprenyl diphosphate + Isopentenyl diphosphate => all-trans-Heptaprenyl diphosphate + Diphosphate | cytoplasm | 2.5.1.30 | - | -
Hexaprenyl-pyrophosphate-synthase | Farnesyl diphosphate + 3 Isopentenyl diphosphate => all-trans-Hexaprenyl diphosphate + 3 Diphosphate | cytoplasm | 2.5.1.83 | - | -
isopentenyl-diphosphateNAD(P)+ oxidoreductase | 1-hydroxy-2-methyl-2-(E)-butenyl 4-diphosphate + H+ + NADPH => H2O + Isopentenyl diphosphate + NADP+ | cytoplasm | 1.17.1.2 | SARO_RS05425 | -
geranylgeranyltransferase | 2 2-trans,6-trans,10-trans-geranylgeranyl diphosphate(3-) <=> Prephytoene diphosphate + Diphosphate | cytoplasm | 2.5.1.32 | SARO_RS09080 | -
geranylgeranyltransferase | Prephytoene diphosphate <=> Phytoene + Diphosphate | cytoplasm | 2.5.1.32 | SARO_RS09080 | -
geranylgeranyltransferase | Prephytoene diphosphate <=> 15-cis-Phytoene + Diphosphate | cytoplasm | 2.5.1.32 | SARO_RS09080 | -
solanesyl-diphosphate:4-hydroxybenzoate nonaprenyltransferase | 4-hydroxybenzoate + all-trans-Nonaprenyl diphosphate; solanesyl diphosphate <=> Nonaprenyl-4-hydroxybenzoate + Diphosphate | cytoplasm | - | SARO_RS04750 | -

Genes: SARO_RS08920, SARO_RS05425, SARO_RS06895, SARO_RS00795, SARO_RS09080, SARO_RS02085, SARO_RS09650, SARO_RS04750

Subsystem: Terpenoid backbone biosynthesis